A KEGG organism pathway
Organism: Bartonella vinsonii subsp. berkhoffii (Prokaryotes > Bacteria > Alphaproteobacteria > Bartonella)
Genes are placed on KEGG's reference pathway by orthology. The organism may not use every step.

[Reactions]
  L-Aspartate => 4-Phospho-L-aspartate. ATP + L-Aspartate <=> ADP + 4-Phospho-L-aspartate (R00480, EC 2.7.2.4). Catalysed by aspartate kinase: lysC (BVwin_03020).
  Pyruvate + L-Aspartate 4-semialdehyde => (2S,4S)-4-Hydroxy-2,3,4,5-tetrahydrodipicolinate. L-Aspartate 4-semialdehyde + Pyruvate <=> (2S,4S)-4-Hydroxy-2,3,4,5-tetrahydrodipicolinate + H2O (R10147, EC 4.3.3.7). Catalysed by 4-hydroxy-tetrahydrodipicolinate synthase: dapA (BVwin_04380).
  (2S,4S)-4-Hydroxy-2,3,4,5-tetrahydrodipicolinate => 2,3,4,5-Tetrahydrodipicolinate. 2,3,4,5-Tetrahydrodipicolinate + NAD+ + H2O <=> (2S,4S)-4-Hydroxy-2,3,4,5-tetrahydrodipicolinate + NADH + H+ (R04198, EC 1.17.1.8). Catalysed by 4-hydroxy-tetrahydrodipicolinate reductase: dapB (BVwin_10690).
  (2S,4S)-4-Hydroxy-2,3,4,5-tetrahydrodipicolinate => 2,3,4,5-Tetrahydrodipicolinate. 2,3,4,5-Tetrahydrodipicolinate + NADP+ + H2O <=> (2S,4S)-4-Hydroxy-2,3,4,5-tetrahydrodipicolinate + NADPH + H+ (R04199, EC 1.17.1.8). Catalysed by 4-hydroxy-tetrahydrodipicolinate reductase: dapB.

[Other genes on the map]
  asd (BVwin_11730): aspartate-semialdehyde dehydrogenase [K00133; EC 1.2.1.11]

This pathway is Monobactam biosynthesis - Bartonella vinsonii subsp. berkhoffii.
KEGG pathway bvn00261
Class: Metabolism > Biosynthesis of other secondary metabolites
